Pyruvate fermentation to lactate in Sphingomonas aerophila

Class: Fermentation. Proteins placed by automatic annotation (unreviewed entries).

Sub-pathway: (S)-lactate from pyruvate
Step 1 of 1: L-lactate dehydrogenase (EC 1.1.1.27). Genes: ldh (FHS94_003755, A0A7W9BGT5)
  (S)-lactate + NAD(+) = pyruvate + NADH + H(+) [RHEA:23444]
